A KEGG organism pathway
Organism: Candidatus Nitrosotenuis sp. DW1 (Prokaryotes > Archaea > Nitrososphaerota > Nitrosotenuis)
The steps and any description are KEGG's general ones. This genome's genes are matched to them by orthology.

## Reaction sequence 1 (genes listed for only part of it)
1) L-Aspartate => 4-Phospho-L-aspartate. ATP + L-Aspartate <=> ADP + 4-Phospho-L-aspartate (R00480, EC 2.7.2.4). Catalysed by aspartate kinase: DSQ19_00215, DSQ19_09380.
2) 4-Phospho-L-aspartate => L-Aspartate 4-semialdehyde. L-Aspartate 4-semialdehyde + Orthophosphate + NADP+ <=> 4-Phospho-L-aspartate + NADPH + H+ (R02291, EC 1.2.1.11). Catalysed by aspartate-semialdehyde dehydrogenase: asd (DSQ19_01275).
3) L-Aspartate 4-semialdehyde <=> L-Homoserine. Reaction R01773 or R01775. No gene is listed for this step.
4) L-Homoserine => O-Phospho-L-homoserine. ATP + L-Homoserine <=> ADP + O-Phospho-L-homoserine (R01771, EC 2.7.1.39). Catalysed by homoserine kinase: DSQ19_10275.
5) O-Phospho-L-homoserine => L-Threonine. O-Phospho-L-homoserine + H2O <=> L-Threonine + Orthophosphate (R01466, EC 4.2.3.1). Catalysed by threonine synthase: thrC (DSQ19_01460), thrC (DSQ19_04870).

## Reaction sequence 2 (genes listed for only part of it)
1) 3-Phospho-D-glycerate <=> 3-Phosphonooxypyruvate. 3-Phospho-D-glycerate + NAD+ <=> 3-Phosphonooxypyruvate + NADH + H+ (R01513, EC 1.1.1.95). Catalysed by D-3-phosphoglycerate dehydrogenase / 2-oxoglutarate reductase: DSQ19_07145.
2) 3-Phosphonooxypyruvate <=> O-Phospho-L-serine. Reaction R04173. No gene is listed for this step.
3) O-Phospho-L-serine => L-Serine. O-Phospho-L-serine + H2O <=> L-Serine + Orthophosphate (R00582, EC 3.1.3.3). Catalysed by phosphoserine phosphatase: serB (DSQ19_03750).

## Further reactions
- Glycine <=> L-Serine. 5,10-Methylenetetrahydrofolate + Glycine + H2O <=> Tetrahydrofolate + L-Serine (R00945, EC 2.1.2.1). Catalysed by glycine hydroxymethyltransferase: DSQ19_10495.
- L-Serine => Pyruvate. L-Serine <=> Pyruvate + Ammonia (R00220, EC 4.3.1.19). Catalysed by threonine dehydratase: DSQ19_05060.
- Glycine <=> L-2-Amino-3-oxobutanoic acid. Acetyl-CoA + Glycine <=> CoA + L-2-Amino-3-oxobutanoic acid (R00371, EC 2.3.1.29). Catalysed by glycine C-acetyltransferase: DSQ19_04755.
- L-Threonine => 2-Oxobutanoate. L-Threonine <=> 2-Oxobutanoate + Ammonia (R00996, EC 4.3.1.19). Catalysed by threonine dehydratase: DSQ19_05060.
- L-Serine => L-Tryptophan. L-Serine + Indoleglycerol phosphate <=> L-Tryptophan + D-Glyceraldehyde 3-phosphate + H2O (R02722, EC 4.2.1.20). Catalysed by tryptophan synthase beta chain: trpB (DSQ19_05385).
- D-Glycerate => 2-Phospho-D-glycerate. D-Glycerate + ATP <=> 2-Phospho-D-glycerate + ADP (R08572, EC 2.7.1.165). Catalysed by glycerate 2-kinase: DSQ19_06360.
- 2-Phospho-D-glycerate <=> 3-Phospho-D-glycerate (R01518, EC 5.4.2.11, 5.4.2.12). Catalysed by 2,3-bisphosphoglycerate-dependent phosphoglycerate mutase: DSQ19_09490; 2,3-bisphosphoglycerate-independent phosphoglycerate mutase: DSQ19_02750.

This pathway is Glycine, serine and threonine metabolism - Candidatus Nitrosotenuis sp. DW1.
KEGG pathway niu00260
Class: Metabolism > Amino acid metabolism
